Organism: Lactuca sativa

Inferred computationally, by protein orthology, from the curated rice pathway; names of forms and residue numbers follow that pathway's proteins.

Steps:

Step 1: Spermine synthase
Equation: dc-AdoMet + SPM -> 5'-methylthioadenosine + SPN
Takes place in: cytosol
Catalyst: Homologues of spermidine synthase (LOC_OS06G33710.1), spermine synthase activity (EC 2.5.1.22)
Where:
  dc-AdoMet = S-adenosylmethioninaminium
  SPM = spermidine(3+)
  5'-methylthioadenosine = 5'-S-methyl-5'-thioadenosine
  SPN = spermine(4+)
  Homologues of spermidine synthase (LOC_OS06G33710.1) = any of gene-LSAT_8X5021, gene-LSAT_9X58061, gene-LSAT_2X135921

Members (3): gene-LSAT_2X135921, gene-LSAT_8X5021, gene-LSAT_9X58061

Pathway: Spermine biosynthesis
Plant Reactome R-LSA-1119317; GO: spermine biosynthetic process (GO:0006597)

Part of: Amine and polyamine biosynthesis